A KEGG organism pathway
Organism: Azospirillum baldaniorum Sp245 (Prokaryotes > Bacteria > Alphaproteobacteria > Azospirillum)
The steps and any description are KEGG's general ones. This genome's genes are matched to them by orthology.

Genes
- fliE (AZOBR_150180): flagellar hook-basal body protein FliE [K02408]
- AZOBR_p410068: fliE protein [K02408]
- fliF (AZOBR_p1130095): flagellar basal body M-ring protein FliF [K02409]
- fliG (AZOBR_40253): flagellar motor switch protein FliG [K02410]
- fliG (AZOBR_p470052): flagellar motor switch protein FliG [K02410]
- AZOBR_p1130094: putative flagellar biosynthesis protein FliH-like [K02411]
- AZOBR_p470056: fliH protein [K02411]
- fliI (AZOBR_p1130082): flagellum-specific ATP synthase [K02412; EC 7.4.2.8]
- fliI (AZOBR_p410065): flagellum-specific ATP synthase [K02412; EC 7.4.2.8]
- conserved protein of unknown function (AZOBR_p1130083): coiled-coil domain [K02413]
- AZOBR_150212: flagellar hook-length control protein [K02414]
- AZOBR_p470061: putative Flagellar hook-length control protein [K02414]
- AZOBR_140173: putative Flagellar basal body-associated protein [K02415]
- AZOBR_140247: conserved exported protein of unknown function [K02415]
- fliL (AZOBR_150199): flagellar basal body-associated protein FliL [K02415]
- AZOBR_p470072: conserved protein of unknown function [K02415]
- fliM (AZOBR_150198): flagellar motor switch protein FliM [K02416]
- fliM (AZOBR_p470059): flagellar motor switch protein FliM [K02416]
- AZOBR_100345: putative flagellar motor switch protein fliN-like [K02417]
- fliN (AZOBR_p1130093): flagellar motor switch protein FliN [K02417]
- fliN (AZOBR_p470055): flagellar motor switch protein FliN [K02417]
- AZOBR_150187: conserved protein of unknown function [K02418]
- fliP (AZOBR_150188): flagellar transport protein FliP [K02419]
- fliP (AZOBR_p470054): flagellar transport protein FliP [K02419]
- fliQ2 (AZOBR_150179): flagellar biosynthesis protein FliQ [K02420]
- fliQ1 (AZOBR_40050): flagellar biosynthesis protein FliQ [K02420]
- fliQ (AZOBR_p410069): flagellar biosynthetis protein FliQ [K02420]
- fliR (AZOBR_150178): flagellar export pore protein FliR [K02421]
- fliR (AZOBR_p410072): flagellar export pore protein FliR [K02421]
- flhA (AZOBR_p1130090): flagellar export pore protein FlhA [K02400]
- flhA (AZOBR_p410071): flagellar export pore protein FlhA [K02400]
- flhB (AZOBR_150177): flagellar export pore protein FlhB [K02401]
- flhB (AZOBR_p410073): flagellar export pore protein FlhB [K02401]
- AZOBR_150203: conserved exported protein of unknown function [K02386]
- AZOBR_p470074: flgA protein [K02386]
- flgB (AZOBR_150183): flagellar basal-body rod protein FlgB [K02387]
- flgB (AZOBR_p410066): flagellar basal-body rod protein FlgB [K02387]
- flgC (AZOBR_p410067): flagellar basal-body rod protein FlgC [K02388]
- flgD (AZOBR_150213): flagellar hook capping protein FlgD [K02389]
- AZOBR_p340067: putative basal-body rod modification protein flgD [K02389]
- flgD (AZOBR_p470062): flagellar hook capping protein FlgD [K02389]
- AZOBR_100022: flgE (modular protein) [K02390]
- AZOBR_p140055: flagellar hook protein (modular protein) [K02390]
- AZOBR_p340066: putative flagellar hook protein FlgE-like (fragment) [K02390]
- flgE (AZOBR_p410097): flagellar hook protein FlgE [K02390]
- flgF (AZOBR_150201): flagellar basal-body rod protein FlgF [K02391]
- flgF (AZOBR_p470076): flagellar basal-body rod protein FlgF [K02391]
- flgG (AZOBR_150202): flagellar basal-body rod protein FlgG [K02392]
- flgG (AZOBR_p470075): flagellar basal-body rod protein FlgG [K02392]
- flgH (AZOBR_150204): flagellar L-ring protein FlgH [K02393]
- flgH (AZOBR_p470073): flagellar L-ring protein FlgH [K02393]
- flgI (AZOBR_150209): flagellar basal-body P-ring protein FlgI [K02394]
- flgI (AZOBR_p410094): flagellar basal-body P-ring protein FlgI [K02394]
- AZOBR_150210: conserved hypothetical protein [K02395]
- AZOBR_p410093: conserved protein of unknown function [K02395]
- AZOBR_p140056: putative flagellar hook-associated protein FlgK-like [K02396]
- AZOBR_p340063: putative flagellar hook-associated protein 1 (HAP1, FlgK protein) [K02396]
- flgK (AZOBR_p410096): flagellar hook-associated protein FlgK [K02396]
- AZOBR_p340062: putative flagellar hook-associated protein FlgL-like [K02397]
- flgL (AZOBR_p410095): flagellar hook-associated protein 3 [K02397]
- AZOBR_70032: putative flagellin [K02406]
- AZOBR_p1160045: putative flagellin [K02406]
- fliC (AZOBR_p340061): flagellin [K02406]
- laf (AZOBR_p410056): flagellin Laf1 [K02406]
- AZOBR_p340060: putative flagellar hook-associated protein FliD-like [K02407]
- AZOBR_p340059: putative Flagellar protein FliS-like [K02422]
- motA (AZOBR_p1130092): flagellar motor protein (proton channel) [K02556]
- motA (AZOBR_p430063): chemotaxis protein motA (Motility protein A) [K02556]
- AZOBR_150192: putative flagellar motor protein MotB-like [K02557]
- AZOBR_p1130063: putative flagellar motor protein MotB-like [K02557]
- motB (AZOBR_p470081): flagellar motor protein [K02557]
- rpoD (AZOBR_150128): RNA polymerase sigma factor (sigma70) [K03086]
- rpoN (AZOBR_p1110045): RNA polymerase sigma factor (sigma54) [K03092]
- flbD (AZOBR_p1130091): flagellar genes transcriptional regulator [K10943]

Name of this pathway: Flagellar assembly - Azospirillum baldaniorum Sp245
KEGG pathway abs02040
Class: Cellular Processes > Cell motility
